Nucleotides in Kaistia granuli DSM 23481 Ko04
Subsystem of EMBL GEMs Kaistia granuli DSM 23481 Ko04, a genome-scale metabolic model of Kaistia granuli DSM 23481 Ko04. It holds 4 reactions and 3 genes.
The model file names no subsystems; reactions are grouped by the subsystem or pathway that their identifiers have in BiGG, VMH, KEGG or MetaCyc, so a group may be only a fragment of its pathway.

reaction | equation | compartment | EC | gene rule | PMID
ADKd: Adenylate kinase (d form) | DAMP + DATP ⇌ 2 DADP | cytosol | - | WP_018184925.1 | -
CPK1: Adenylate kinase | CMP + CTP ⇌ 2 CDP | cytosol | - | WP_018184925.1 | -
CYTK2_1: Adenylate kinase | CTP + DCMP ⇌ CDP + DCDP | cytosol | - | WP_018184925.1 | -
SADT: Sulfate adenylyltransferase | ATP + H+ + Sulfate → Adenosine 5'-phosphosulfate + Diphosphate | cytosol | 2.7.7.4 | WP_018182000.1 and WP_018182001.1 | -